Tryptophan metabolism in unclassified Ruminococcaceae (metagenomic species pangenome msp_1150)
Subsystem of Gut microbiome atlas model msp_1150, a genome-scale metabolic model of unclassified Ruminococcaceae (metagenomic species pangenome msp_1150). It holds 6 reactions.
The model file names no subsystems; reactions are grouped by the subsystem or pathway that their identifiers have in BiGG, VMH, KEGG or MetaCyc, so a group may be only a fragment of its pathway.

reaction | equation | compartment | EC | gene rule | PMID
N-Formylanthranilate amidohydrolase | H2O + Formylanthranilate <-> Formate + H+ + Anthranilate | cytosol | 3.5.1.9 | - | -
N-Formyl-L-kynurenine amidohydrolase | H2O + N-Formylkynurenine <-> Formate + H+ + L-Kynurenine | cytosol | 3.5.1.9 | - | -
Aryl-formylamine amidohydrolase | H2O + 5-Hydroxy-N-formylkynurenine <-> Formate + H+ + 5-Hydroxykynurenine | cytosol | 3.5.1.9 | - | -
L-Kynurenine:2-oxoglutarate aminotransferase | 2-Oxoglutarate + L-Kynurenine <-> L-Glutamate + 4-(2-Aminophenyl)-2,4-dioxobutanoate | cytosol | 2.6.1.7 | - | -
3-Hydroxy-L-kynurenine:2-oxoglutarate aminotransferase | 2-Oxoglutarate + 3-Hydroxy-L-kynurenine <-> L-Glutamate + 4-(2-Amino-3-hydroxyphenyl)-2,4-dioxobutanoate | cytosol | 2.6.1.7 | - | -
3-Indoleacetonitrile aminohydrolase | 2 H2O + 3-Indoleacetonitrile <-> NH3 + Indoleacetate | cytosol | 3.5.5.1 | - | -